Clusters of the STRING functional association network
Organism: Heyndrickxia coagulans
Each line gives the genes, then the name.

AB434_0129, AB434_0130, AB434_0408, AB434_2850, AB434_3461 -> Mixed, incl. Formate transport, and ArsR-like helix-turn-helix domain
AB434_0981, AB434_0982, AB434_2160, AB434_2163, AB434_2879, AB434_2880, AB434_2881, AB434_2882, AB434_2884, AB434_2885, AB434_3514, AB434_3517 -> Mixed, incl. Cardiolipin synthase, and Tail specific protease
AB434_2879, AB434_2880, AB434_2881, AB434_2882, AB434_2884, AB434_2885 -> Mixed, incl. Tail specific protease, and Transcription regulators MarR/SlyA-like
pnp, miaA, hfq, rnz, AB434_3642 -> Mixed, incl. tRNA 3-trailer cleavage, and K Homology domain, type 1
AB434_0981, AB434_0982, AB434_2160, AB434_2163, AB434_3514, AB434_3517 -> Mixed, incl. Cardiolipin synthase, and Tail specific protease
AB434_0022, AB434_0023, AB434_0024, AB434_0025, AB434_0026, AB434_0027, AB434_0028, AB434_0029, AB434_0030, AB434_0031, AB434_0164, AB434_0165, AB434_0166, AB434_0302, AB434_0303, AB434_0723, AB434_0724, AB434_0826, AB434_0827, AB434_0828, AB434_1810, AB434_1811, AB434_2024, AB434_2025, AB434_2136, AB434_2137, AB434_2138, AB434_2241, AB434_2242, AB434_2243, AB434_2244, AB434_2245, AB434_2246, AB434_2247, yhaM, AB434_2452, AB434_2453, AB434_2891, ku, AB434_2893, AB434_2894, AB434_2895, AB434_2915, AB434_2916, AB434_2918, AB434_2919, AB434_2922, AB434_2923, AB434_3162, AB434_3170, AB434_3951, AB434_3952, AB434_3953, AB434_3954, AB434_3955 -> Mixed, incl. Glycerolipid metabolism, and Cellular response to DNA damage stimulus
AB434_0022, AB434_0023, AB434_0024, AB434_0025, AB434_0026, AB434_0027, AB434_0028, AB434_0029, AB434_0030, AB434_0031, AB434_0164, AB434_0165, AB434_0166, AB434_0302, AB434_0303, AB434_0723, AB434_0724, AB434_1810, AB434_1811, AB434_2024, AB434_2025, AB434_2136, AB434_2137, AB434_2138, AB434_2241, AB434_2242, AB434_2243, AB434_2244, AB434_2245, AB434_2246, AB434_2247, yhaM, AB434_2891, ku, AB434_2893, AB434_2894, AB434_2895, AB434_2915, AB434_2916, AB434_2918, AB434_2919, AB434_2922, AB434_2923, AB434_3162, AB434_3170, AB434_3951, AB434_3952, AB434_3953, AB434_3954, AB434_3955 -> Mixed, incl. Glycerolipid metabolism, and Cellular response to DNA damage stimulus
AB434_0022, AB434_0023, AB434_0024, AB434_0025, AB434_0026, AB434_0027, AB434_0028, AB434_0029, AB434_0030, AB434_0031, AB434_0723, AB434_0724, AB434_2024, AB434_2025, AB434_2241, AB434_2242, AB434_2243, AB434_2244, AB434_2245, AB434_2246, AB434_2247, yhaM, AB434_2891, ku, AB434_2893, AB434_2894, AB434_2895, AB434_3170 -> Mixed, incl. Glycerolipid metabolism, and Exonuclease activity
AB434_0022, AB434_0023, AB434_0024, AB434_0025, AB434_0026, AB434_0027, AB434_0028, AB434_0029, AB434_0030, AB434_0031, AB434_0723, AB434_0724, AB434_2891, ku, AB434_2893, AB434_2894, AB434_2895, AB434_3170 -> Mixed, incl. Glycerolipid metabolism, and Non-homologous end-joining
AB434_0022, AB434_0023, AB434_0024, AB434_0029, AB434_0723, AB434_0724, AB434_2891, ku, AB434_2893, AB434_2894, AB434_2895, AB434_3170 -> Mixed, incl. Glycerolipid metabolism, and Non-homologous end-joining
AB434_0023, AB434_0029, AB434_0724, AB434_2895, AB434_3170 -> Diacylglycerol glucosyltransferase, N-terminal, and NAD+ kinase activity
AB434_0025, AB434_0026, AB434_0027, AB434_0028, AB434_0030, AB434_0031 -> Mixed, incl. Sigma-70, region 4, and Putative zinc-finger
AB434_2024, AB434_2025, AB434_2241, AB434_2242, AB434_2243, AB434_2244, AB434_2245, AB434_2246, AB434_2247, yhaM -> Mixed, incl. Predicted phosphoesterase, YhaO type, and Uncharacterized protein YhaN, AAA domain
AB434_2024, AB434_2025, AB434_2246, AB434_2247, yhaM -> Predicted phosphoesterase, YhaO type, and Uncharacterized protein YhaN, AAA domain
AB434_2241, AB434_2242, AB434_2243, AB434_2244, AB434_2245 -> Mixed, incl. Predicted permease, and Cellular response to pH
AB434_0164, AB434_0165, AB434_0166, AB434_0303, AB434_1810, AB434_1811, AB434_2915, AB434_2916, AB434_2918, AB434_2919, AB434_2922, AB434_2923, AB434_3162, AB434_3951, AB434_3952, AB434_3953, AB434_3954, AB434_3955 -> Mostly uncharacterized, incl. Chloride transport, and Manganese catalase
AB434_0164, AB434_0165, AB434_0166, AB434_0303, AB434_1810, AB434_3162, AB434_3951, AB434_3952, AB434_3953, AB434_3954, AB434_3955 -> Mostly uncharacterized, incl. Manganese catalase, and Steroid metabolic process
AB434_0164, AB434_0165, AB434_0166, AB434_0303, AB434_1810, AB434_3162 -> Mixed, incl. Manganese catalase, and Steroid metabolic process
AB434_3951, AB434_3952, AB434_3953, AB434_3954, AB434_3955 -> Mixed, incl. NodB homology domain, and DNA repair
AB434_0721, AB434_1984, AB434_2363, prpE, AB434_2719, AB434_2873, AB434_3537, rsfS, AB434_3539, nadD, AB434_3541, AB434_3543, AB434_3544, AB434_3742, AB434_4011 -> Mixed, incl. Ribosome assembly, and Circularly permuted (CP)-type guanine nucleotide-binding (G) domain
AB434_2915, AB434_2916, AB434_2918, AB434_2919, AB434_2922, AB434_2923 -> Mixed, incl. Chloride transport, and DNA topoisomerase III
AB434_0826, AB434_0827, AB434_0828, AB434_2452, AB434_2453 -> Mixed, incl. D-isomer specific 2-hydroxyacid dehydrogenase, NAD-binding domain conserved site, and Heavy metal-associated domain superfamily
rsfS, AB434_3539, nadD, AB434_3541, AB434_3543 -> Ribosome assembly, and NAD biosynthetic process
AB434_2502, AB434_2505, AB434_2506, AB434_2508, AB434_2509, AB434_3376, AB434_3377, dinB, AB434_3379, AB434_3380, AB434_3601, AB434_3602, AB434_3603 -> Mixed, incl. Antibiotic metabolic process, and UmuC domain
AB434_3376, AB434_3377, dinB, AB434_3379, AB434_3380 -> Mixed, incl. UmuC domain, and Steroid metabolic process
AB434_2502, AB434_2505, AB434_2506, AB434_2508, AB434_2509 -> Mixed, incl. Oxidoreductase activity, acting on the CH-CH group of donors, NAD or NADP as acceptor
AB434_0072, AB434_0073, AB434_0074, AB434_0076, AB434_0077, AB434_0306, AB434_0307, AB434_0420, AB434_0421, AB434_0494, AB434_0495, AB434_0496, AB434_0497, AB434_0498, AB434_0499, AB434_0500, AB434_0501, AB434_1630, AB434_2466, AB434_2467, hmp, AB434_2469, AB434_3016, AB434_3017, AB434_3018, AB434_3042, AB434_3043, AB434_3097, AB434_3833, AB434_3834, fdhD, AB434_3836, AB434_3837, AB434_3838, AB434_3839, moaC, AB434_3841, AB434_3842, AB434_3843, AB434_3844, mobA, AB434_3846, moaA, AB434_3848, AB434_3849, AB434_3850, AB434_3851 -> Mixed, incl. Prosthetic group metabolic process, and Nitrate assimilation
AB434_0072, AB434_0073, AB434_0074, AB434_0076, AB434_0077, AB434_3042, AB434_3043, AB434_3833, AB434_3834, fdhD, AB434_3836, AB434_3837, AB434_3838, AB434_3839, moaC, AB434_3841, AB434_3842, AB434_3843, AB434_3844, mobA, AB434_3846, moaA, AB434_3848, AB434_3849, AB434_3850, AB434_3851 -> Mixed, incl. Prosthetic group metabolic process, and 4Fe-4S binding domain
AB434_3839, moaC, AB434_3841, AB434_3842, AB434_3843, AB434_3844, mobA, AB434_3846, moaA, AB434_3848, AB434_3849, AB434_3850, AB434_3851 -> Prosthetic group metabolic process, and Molybdate ion transport
AB434_3839, moaC, AB434_3841, AB434_3842, AB434_3844, AB434_3846, moaA -> Prosthetic group metabolic process
AB434_0072, AB434_0073, AB434_0074, AB434_0076, AB434_0077, AB434_3833, AB434_3834, fdhD, AB434_3836, AB434_3837, AB434_3838 -> Mixed, incl. 4Fe-4S binding domain, and Protein of unknown function DUF1641
AB434_0074, AB434_0076, fdhD, AB434_3837, AB434_3838 -> 4Fe-4S binding domain, and Protein of unknown function DUF1641
AB434_0306, AB434_0307, AB434_0420, AB434_0421, AB434_0494, AB434_0495, AB434_0496, AB434_0497, AB434_0498, AB434_0499, AB434_0500, AB434_0501, AB434_1630, AB434_2466, AB434_2467, hmp, AB434_2469, AB434_3016, AB434_3017, AB434_3018, AB434_3097 -> Mixed, incl. Nitrate assimilation, and Hemerythrin-like
AB434_0494, AB434_0495, AB434_0496, AB434_0497, AB434_0498, AB434_0499, AB434_0500, AB434_0501, AB434_3016, AB434_3017, AB434_3018, AB434_3097 -> Mixed, incl. Nitrate assimilation, and Hemerythrin-like
AB434_0497, AB434_0498, AB434_0499, AB434_0500, AB434_0501 -> Nitrate assimilation
AB434_0420, AB434_1630, AB434_2466, AB434_2467, hmp, AB434_2469 -> Response to nitrosative stress, and Transcription regulator Rrf2
hemL, AB434_0998, AB434_1521, AB434_1522, AB434_1525, AB434_1999, AB434_2000, AB434_2001, AB434_2176, AB434_2266, AB434_2267, AB434_2269, hemE, hemH, AB434_2272, AB434_3175, AB434_3551, AB434_3552, AB434_3553, AB434_3673, hemL-2, AB434_3675, AB434_3676, hemC, AB434_3678, hemA, AB434_3750 -> Porphyrin and chlorophyll metabolism, and Cytochrome complex assembly
hemL, AB434_0998, AB434_1521, AB434_1522, AB434_1525, AB434_2176, hemE, hemH, AB434_2272, AB434_3175, AB434_3551, AB434_3552, AB434_3553, AB434_3673, hemL-2, AB434_3675, AB434_3676, hemC, AB434_3678, hemA, AB434_3750 -> Porphyrin and chlorophyll metabolism, and Cytochrome complex assembly
hemL, AB434_0998, AB434_1521, AB434_1522, AB434_1525, AB434_2176, hemE, hemH, AB434_2272, hemL-2, AB434_3675, AB434_3676, hemC, AB434_3678, hemA, AB434_3750 -> Porphyrin and chlorophyll metabolism
hemL, hemL-2, AB434_3675, AB434_3676, hemC, hemA -> Protoporphyrinogen IX metabolic process
